244447 (GEMsforTrophicLevels): Glycerolipid metabolism
Organism: Cynoglossus semilaevis
76 reactions and 70 genes.

- glyceraldehyde + H+ + NADPH <=> glycerol + NADP+ in the cytosol. HMR_0453 (EC 1.1.1.1, 1.1.1.2, 1.1.1.21, 1.1.1.72), encoded by LOC103379262 or LOC103379744 or akr1a1b or LOC103390640 or LOC103382863 or LOC103382877 or LOC107988900 or akr1a1a or LOC103396032 or LOC103396033 or LOC103384179. PMID 11716357, 6753936, 6815419, 8916913, 9693960.
- glyceraldehyde + H2O + NAD+ => glycerate + 2 H+ + NADH in the cytosol. HMR_0456 (EC 1.2.1.3), encoded by LOC103398401 or aldh3a2a or LOC103377642 or LOC103388719 or aldh9a1b or aldh7a1 or aldh3a2b. PMID 12705826, 170276, 6189823, 6285247, 8155713.
- glycerol + NADP+ => glyceraldehyde + H+ + NADPH in the mitochondria. HMR_0458 (EC 1.1.1.1, 1.1.1.2, 1.1.1.21, 1.1.1.72), encoded by LOC103379262 or LOC103379744 or akr1a1b or LOC103390640 or LOC103382863 or LOC103382877 or LOC107988900 or akr1a1a or LOC103396032 or LOC103396033 or LOC103384179. PMID 11716357, 6753936, 6815419, 8916913, 9693960.
- glyceraldehyde + H2O + NAD+ => glycerate + 2 H+ + NADH in the mitochondria. HMR_0459 (EC 1.2.1.3), encoded by LOC103398401 or aldh3a2a or LOC103377642 or LOC103388719 or aldh9a1b or aldh7a1 or aldh3a2b. PMID 12705826, 170276, 6189823, 6285247, 8155713.
- H2O + PC-LD pool => 2-lysolecithin pool + H+ + fatty acid pool in the endoplasmic reticulum. HMR_0463 (EC 3.1.1.4), encoded by ENSCSEG00000003979 or LOC103396933 or pla2g12a or pla2g1b or pla2g12b or pla2g3 or LOC103393578 or LOC103384363 or LOC103397705 or pla2g4ab or pla2g6 or LOC103383311 or pla2g10. PMID 11275266, 14744027, 7356635.
- lauroyl-CoA + sn-glycerol-3-phosphate => 1-acylglycerol-3P-laur + CoA in the cytosol. HMR_0486 (EC 2.3.1.15), encoded by gpat3 or gpam or gpat2 or agpat9l. PMID 12573444, 17170135, 17389595.
- sn-glycerol-3-phosphate + tridecanoyl-CoA => 1-acylglycerol-3P-tridec + CoA in the cytosol. HMR_0487 (EC 2.3.1.15), encoded by gpat3 or gpam or gpat2 or agpat9l. PMID 12573444, 17170135, 17389595.
- myristoyl-CoA + sn-glycerol-3-phosphate => 1-acylglycerol-3P-myrist + CoA in the cytosol. HMR_0488 (EC 2.3.1.15), encoded by gpat3 or gpam or gpat2 or agpat9l. PMID 12573444, 17170135, 17389595.
- (9E)-tetradecenoyl-CoA + sn-glycerol-3-phosphate => 1-acylglycerol-3P-9-tetrade + CoA in the cytosol. HMR_0489 (EC 2.3.1.15), encoded by gpat3 or gpam or gpat2 or agpat9l. PMID 12573444, 17170135, 17389595.
- (7Z)-tetradecenoyl-CoA + sn-glycerol-3-phosphate => 1-acylglycerol-3P-7-tetrade + CoA in the cytosol. HMR_0490 (EC 2.3.1.15), encoded by gpat3 or gpam or gpat2 or agpat9l. PMID 12573444, 17170135, 17389595.
- 5-tetradecenoyl-CoA + sn-glycerol-3-phosphate => 1-acylglycerol-3P-5-tetrade + CoA in the cytosol. HMR_0491 (EC 2.3.1.15), encoded by gpat3 or gpam or gpat2 or agpat9l. PMID 12573444, 17170135, 17389595.
- pentadecanoyl-CoA + sn-glycerol-3-phosphate => 1-acylglycerol-3P-pentade + CoA in the cytosol. HMR_0492 (EC 2.3.1.15), encoded by gpat3 or gpam or gpat2 or agpat9l. PMID 12573444, 17170135, 17389595.
- palmitoyl-CoA + sn-glycerol-3-phosphate => 1-acylglycerol-3P-palm + CoA in the cytosol. HMR_0493 (EC 2.3.1.15), encoded by gpat3 or gpam or gpat2 or agpat9l. PMID 12573444, 17170135, 17389595.
- palmitoleoyl-CoA + sn-glycerol-3-phosphate => 1-acylglycerol-3P-palmn + CoA in the cytosol. HMR_0494 (EC 2.3.1.15), encoded by gpat3 or gpam or gpat2 or agpat9l. PMID 12573444, 17170135, 17389595.
- 7-hexadecenoyl-CoA + sn-glycerol-3-phosphate => 1-acylglycerol-3P-7-hexade + CoA in the cytosol. HMR_0495 (EC 2.3.1.15), encoded by gpat3 or gpam or gpat2 or agpat9l. PMID 12573444, 17170135, 17389595.
- heptadecanoyl-CoA + sn-glycerol-3-phosphate => 1-acylglycerol-3P-heptade + CoA in the cytosol. HMR_0496 (EC 2.3.1.15), encoded by gpat3 or gpam or gpat2 or agpat9l. PMID 12573444, 17170135, 17389595.
- (10Z)-heptadecenoyl-CoA + sn-glycerol-3-phosphate => 1-acylglycerol-3P-10-heptade + CoA in the cytosol. HMR_0497 (EC 2.3.1.15), encoded by gpat3 or gpam or gpat2 or agpat9l. PMID 12573444, 17170135, 17389595.
- 9-heptadecenoyl-CoA + sn-glycerol-3-phosphate => 1-acylglycerol-3P-9-heptade + CoA in the cytosol. HMR_0498 (EC 2.3.1.15), encoded by gpat3 or gpam or gpat2 or agpat9l. PMID 12573444, 17170135, 17389595.
- sn-glycerol-3-phosphate + stearoyl-CoA => 1-acylglycerol-3P-stea + CoA in the cytosol. HMR_0499 (EC 2.3.1.15), encoded by gpat3 or gpam or gpat2 or agpat9l. PMID 12573444, 17170135, 17389595.
- (13Z)-octadecenoyl-CoA + sn-glycerol-3-phosphate => 1-acylglycerol-3P-13-octade + CoA in the cytosol. HMR_0500 (EC 2.3.1.15), encoded by gpat3 or gpam or gpat2 or agpat9l. PMID 12573444, 17170135, 17389595.
- cis-vaccenoyl-CoA + sn-glycerol-3-phosphate => 1-acylglycerol-3P-cis-vac + CoA in the cytosol. HMR_0501 (EC 2.3.1.15), encoded by gpat3 or gpam or gpat2 or agpat9l. PMID 12573444, 17170135, 17389595.
- oleoyl-CoA + sn-glycerol-3-phosphate => 1-acylglycerol-3P-ol + CoA in the cytosol. HMR_0502 (EC 2.3.1.15), encoded by gpat3 or gpam or gpat2 or agpat9l. PMID 12573444, 17170135, 17389595.
- (9E)-octadecenoyl-CoA + sn-glycerol-3-phosphate => 1-acylglycerol-3P-9-octade + CoA in the cytosol. HMR_0503 (EC 2.3.1.15), encoded by gpat3 or gpam or gpat2 or agpat9l. PMID 12573444, 17170135, 17389595.
- (7Z)-octadecenoyl-CoA + sn-glycerol-3-phosphate => 1-acylglycerol-3P-7-octade + CoA in the cytosol. HMR_0504 (EC 2.3.1.15), encoded by gpat3 or gpam or gpat2 or agpat9l. PMID 12573444, 17170135, 17389595.
- (6Z,9Z)-octadecadienoyl-CoA + sn-glycerol-3-phosphate => 1-acylglycerol-3P-6,9-octa + CoA in the cytosol. HMR_0505 (EC 2.3.1.15), encoded by gpat3 or gpam or gpat2 or agpat9l. PMID 12573444, 17170135, 17389595.
- nonadecanoyl-CoA + sn-glycerol-3-phosphate => 1-acylglycerol-3P-nanode + CoA in the cytosol. HMR_0506 (EC 2.3.1.15), encoded by gpat3 or gpam or gpat2 or agpat9l.
- eicosanoyl-CoA + sn-glycerol-3-phosphate => 1-acylglycerol-3P-eico + CoA in the cytosol. HMR_0507 (EC 2.3.1.15), encoded by gpat3 or gpam or gpat2 or agpat9l. PMID 12573444, 17170135, 17389595.
- (13Z)-eicosenoyl-CoA + sn-glycerol-3-phosphate => 1-acylglycerol-3P-13-eicose + CoA in the cytosol. HMR_0508 (EC 2.3.1.15), encoded by gpat3 or gpam or gpat2 or agpat9l. PMID 12573444, 17170135, 17389595.
- (11Z)-eicosenoyl-CoA + sn-glycerol-3-phosphate => 1-acylglycerol-3P-11-eico + CoA in the cytosol. HMR_0509 (EC 2.3.1.15), encoded by gpat3 or gpam or gpat2 or agpat9l. PMID 12573444, 17170135, 17389595.
- 9-eicosenoyl-CoA + sn-glycerol-3-phosphate => 1-acylglycerol-3P-9-eicose + CoA in the cytosol. HMR_0510 (EC 2.3.1.15), encoded by gpat3 or gpam or gpat2 or agpat9l. PMID 12573444, 17170135, 17389595.
- (8Z,11Z)-eicosadienoyl-CoA + sn-glycerol-3-phosphate => 1-acylglycerol-3P-8,11-eico + CoA in the cytosol. HMR_0511 (EC 2.3.1.15), encoded by gpat3 or gpam or gpat2 or agpat9l. PMID 12573444, 17170135, 17389595.
- (5Z,8Z,11Z)-eicosatrienoyl-CoA + sn-glycerol-3-phosphate => 1-acylglycerol-3P-5,8,11-eico + CoA in the cytosol. HMR_0512 (EC 2.3.1.15), encoded by gpat3 or gpam or gpat2 or agpat9l. PMID 12573444, 17170135, 17389595.
- heneicosanoyl-CoA + sn-glycerol-3-phosphate => 1-acylglycerol-3P-heneico + CoA in the cytosol. HMR_0513 (EC 2.3.1.15), encoded by gpat3 or gpam or gpat2 or agpat9l.
- docosanoyl-CoA + sn-glycerol-3-phosphate => 1-acylglycerol-3P-docosa + CoA in the cytosol. HMR_0514 (EC 2.3.1.15), encoded by gpat3 or gpam or gpat2 or agpat9l. PMID 12573444, 17170135, 17389595.
- (13Z)-docosenoyl-CoA + sn-glycerol-3-phosphate => 1-acylglycerol-3P-13-docose + CoA in the cytosol. HMR_0515 (EC 2.3.1.15), encoded by gpat3 or gpam or gpat2 or agpat9l. PMID 12573444, 17170135, 17389595.
- (11Z)-docosenoyl-CoA + sn-glycerol-3-phosphate => 1-acylglycerol-3P-11-docose + CoA in the cytosol. HMR_0516 (EC 2.3.1.15), encoded by gpat3 or gpam or gpat2 or agpat9l. PMID 12573444, 17170135, 17389595.
- sn-glycerol-3-phosphate + tricosanoyl-CoA => 1-acylglycerol-3P-trico + CoA in the cytosol. HMR_0517 (EC 2.3.1.15), encoded by gpat3 or gpam or gpat2 or agpat9l. PMID 12573444, 17170135, 17389595.
- sn-glycerol-3-phosphate + tetracosanoyl-CoA => 1-acylglycerol-3P-tetraco + CoA in the cytosol. HMR_0518 (EC 2.3.1.15), encoded by gpat3 or gpam or gpat2 or agpat9l. PMID 12573444, 17170135, 17389595.
- (15Z)-tetracosenoyl-CoA + sn-glycerol-3-phosphate => 1-acylglycerol-3P-15-tetra + CoA in the cytosol. HMR_0519 (EC 2.3.1.15), encoded by gpat3 or gpam or gpat2 or agpat9l. PMID 12573444, 17170135, 17389595.
- hexacosanoyl-CoA + sn-glycerol-3-phosphate => 1-acylglycerol-3P-hexacosa + CoA in the cytosol. HMR_0520 (EC 2.3.1.15), encoded by gpat3 or gpam or gpat2 or agpat9l. PMID 12573444, 17170135, 17389595.
- hexacosenoyl-CoA + sn-glycerol-3-phosphate => 1-acylglycerol-3P-hexecose + CoA in the cytosol. HMR_0521 (EC 2.3.1.15), encoded by gpat3 or gpam or gpat2 or agpat9l. PMID 12573444, 17170135, 17389595.
- linolenoyl-CoA + sn-glycerol-3-phosphate => 1-acylglycerol-3P-linolen + CoA in the cytosol. HMR_0522 (EC 2.3.1.15), encoded by gpat3 or gpam or gpat2 or agpat9l. PMID 12573444, 17170135, 17389595.
- (6Z,9Z,12Z,15Z)-octadecatetraenoyl-CoA + sn-glycerol-3-phosphate => 1-acylglycerol-3P-6,9,12,15-octa + CoA in the cytosol. HMR_0523 (EC 2.3.1.15), encoded by gpat3 or gpam or gpat2 or agpat9l. PMID 12573444, 17170135, 17389595.
- (8Z,11Z,14Z,17Z)-eicosatetraenoyl-CoA + sn-glycerol-3-phosphate => 1-acylglycerol-3P-8,11,14,17-eico + CoA in the cytosol. HMR_0524 (EC 2.3.1.15), encoded by gpat3 or gpam or gpat2 or agpat9l. PMID 12573444, 17170135, 17389595.
- (5Z,8Z,11Z,14Z,17Z)-eicosapentaenoyl-CoA + sn-glycerol-3-phosphate => 1-acylglycerol-3P-5,8,11,14,17-eico + CoA in the cytosol. HMR_0525 (EC 2.3.1.15), encoded by gpat3 or gpam or gpat2 or agpat9l. PMID 12573444, 17170135, 17389595.
- (7Z,10Z,13Z,16Z,19Z)-docosapentaenoyl-CoA + sn-glycerol-3-phosphate => 1-acylglycerol-3P-7,10,13,16,19-docosa + CoA in the cytosol. HMR_0526 (EC 2.3.1.15), encoded by gpat3 or gpam or gpat2 or agpat9l. PMID 12573444, 17170135, 17389595.
- (9Z,12Z,15Z,18Z,21Z)-tetracosapentaenoyl-CoA + sn-glycerol-3-phosphate => 1-acylglycerol-3P-9,12,15,18,21-tetra + CoA in the cytosol. HMR_0527 (EC 2.3.1.15), encoded by gpat3 or gpam or gpat2 or agpat9l. PMID 12573444, 17170135, 17389595.
- (6Z,9Z,12Z,15Z,18Z,21Z)-tetracosahexaenoyl-CoA + sn-glycerol-3-phosphate => 1-acylglycerol-3P-6,9,12,15,18,21-tetra + CoA in the cytosol. HMR_0528 (EC 2.3.1.15), encoded by gpat3 or gpam or gpat2 or agpat9l. PMID 12573444, 17170135, 17389595.
- (4Z,7Z,10Z,13Z,16Z,19Z)-docosahexaenoyl-CoA + sn-glycerol-3-phosphate => 1-acylglycerol-3P-4,7,10,13,16,19-doco + CoA in the cytosol. HMR_0529 (EC 2.3.1.15), encoded by gpat3 or gpam or gpat2 or agpat9l. PMID 12573444, 17170135, 17389595.
- (11Z,14Z,17Z)-eicosatrienoyl-CoA + sn-glycerol-3-phosphate => 1-acylglycerol-3P-11,14,17-eico + CoA in the cytosol. HMR_0530 (EC 2.3.1.15), encoded by gpat3 or gpam or gpat2 or agpat9l. PMID 12573444, 17170135, 17389595.
- 13,16,19-docosatrienoyl-CoA + sn-glycerol-3-phosphate => 1-acylglycerol-3P-13,16,19-doco + CoA in the cytosol. HMR_0531 (EC 2.3.1.15), encoded by gpat3 or gpam or gpat2 or agpat9l. PMID 12573444, 17170135, 17389595.
- 10,13,16,19-docosatetraenoyl-CoA + sn-glycerol-3-phosphate => 1-acylglycerol-3P-10,13,16,19-doco + CoA in the cytosol. HMR_0532 (EC 2.3.1.15), encoded by gpat3 or gpam or gpat2 or agpat9l. PMID 12573444, 17170135, 17389595.
- 12,15,18,21-tetracosatetraenoyl-CoA + sn-glycerol-3-phosphate => 1-acylglycerol-3P-12,15,18,21-tetra + CoA in the cytosol. HMR_0533 (EC 2.3.1.15), encoded by gpat3 or gpam or gpat2 or agpat9l. PMID 12573444, 17170135, 17389595.
- linoleoyl-CoA + sn-glycerol-3-phosphate => 1-acylglycerol-3P-lin + CoA in the cytosol. HMR_0534 (EC 2.3.1.15), encoded by gpat3 or gpam or gpat2 or agpat9l. PMID 12573444, 17170135, 17389595.
- gamma-linolenoyl-CoA + sn-glycerol-3-phosphate => 1-acylglycerol-3P-gamma-lin + CoA in the cytosol. HMR_0535 (EC 2.3.1.15), encoded by gpat3 or gpam or gpat2 or agpat9l. PMID 12573444, 17170135, 17389595.
- dihomo-gamma-linolenoyl-CoA + sn-glycerol-3-phosphate => 1-acylglycerol-3P-dihomo-gamma + CoA in the cytosol. HMR_0536 (EC 2.3.1.15), encoded by gpat3 or gpam or gpat2 or agpat9l. PMID 12573444, 17170135, 17389595.
- arachidonyl-CoA + sn-glycerol-3-phosphate => 1-acylglycerol-3P-arach + CoA in the cytosol. HMR_0537 (EC 2.3.1.15), encoded by gpat3 or gpam or gpat2 or agpat9l. PMID 12573444, 17170135, 17389595.
- (7Z,10Z,13Z,16Z)-docosatetraenoyl-CoA + sn-glycerol-3-phosphate => 1-acylglycerol-3P-7,10,13,16-docosa + CoA in the cytosol. HMR_0538 (EC 2.3.1.15), encoded by gpat3 or gpam or gpat2 or agpat9l. PMID 12573444, 17170135, 17389595.
- (9Z,12Z,15Z,18Z)-tetracosatetraenoyl-CoA + sn-glycerol-3-phosphate => 1-acylglycerol-3P-9,12,15,18-tetraco + CoA in the cytosol. HMR_0539 (EC 2.3.1.15), encoded by gpat3 or gpam or gpat2 or agpat9l. PMID 12573444, 17170135, 17389595.
- (6Z,9Z,12Z,15Z,18Z)-tetracosapentaenoyl-CoA + sn-glycerol-3-phosphate => 1-acylglycerol-3P-6,9,12,15,18-tetraco + CoA in the cytosol. HMR_0540 (EC 2.3.1.15), encoded by gpat3 or gpam or gpat2 or agpat9l. PMID 12573444, 17170135, 17389595.
- (4Z,7Z,10Z,13Z,16Z)-docosapentaenoyl-CoA + sn-glycerol-3-phosphate => 1-acylglycerol-3P-4,7,10,13,16-docosa + CoA in the cytosol. HMR_0541 (EC 2.3.1.15), encoded by gpat3 or gpam or gpat2 or agpat9l. PMID 12573444, 17170135, 17389595.
- (11Z,14Z)-eicosadienoyl-CoA + sn-glycerol-3-phosphate => 1-acylglycerol-3P-11,14-eicosa + CoA in the cytosol. HMR_0542 (EC 2.3.1.15), encoded by gpat3 or gpam or gpat2 or agpat9l. PMID 12573444, 17170135, 17389595.
- (13Z,16Z)-docosadienoyl-CoA + sn-glycerol-3-phosphate => 1-acylglycerol-3P-13,16-docosa + CoA in the cytosol. HMR_0543 (EC 2.3.1.15), encoded by gpat3 or gpam or gpat2 or agpat9l. PMID 12573444, 17170135, 17389595.
- 10,13,16-docosatrienoyl-CoA + sn-glycerol-3-phosphate => 1-acylglycerol-3P-10,13,16-docosa + CoA in the cytosol. HMR_0544 (EC 2.3.1.15), encoded by gpat3 or gpam or gpat2 or agpat9l. PMID 12573444, 17170135, 17389595.
- 1-acylglycerol-LD-TG1 pool + ATP => ADP + H+ + 1-acylglycerol-3P pool in the cytosol. HMR_0673 (EC 2.7.1.94), encoded by agk.
- 1-acylglycerol-3P pool + acyl-CoA pool => CoA + phosphatidate-LD-TAG pool in the cytosol. HMR_0588 (EC 2.3.1.51), encoded by LOC103377665 or lclat1 or mboat1 or agpat4 or agpat5 or abhd5b or abhd5a or agpat3 or agpat2. PMID 16620771.
- H2O + phosphatidate-LD-TAG pool => 1,2-diacylglycerol-LD-TAG pool + Pi in the cytosol. HMR_0596 (EC 3.1.3.4), encoded by plpp2b or LOC103377454 or plppr3b or LOC103390415 or lpin1b or plpp3 or LOC103386123 or LOC103379827 or LOC103379974 or lpin1a or LOC103397005 or plppr2b or ENSCSEG00000013824 or lpin2 or plppr2a or plpp4 or LOC103397653 or LOC103396194 or plpp5 or plppr4a. PMID 15258914, 8403799.
- 1-acylglycerol-LD-PC pool + ATP => ADP + H+ + 1-acylglycerol-3P pool in the cytosol. HMR_0674 (EC 2.7.1.94), encoded by agk.
- 1-acylglycerol-LD-PE pool + ATP => ADP + H+ + 1-acylglycerol-3P pool in the cytosol. HMR_0675 (EC 2.7.1.94), encoded by agk.
- 1-acylglycerol-LD-PS pool + ATP => ADP + H+ + 1-acylglycerol-3P pool in the cytosol. HMR_0676 (EC 2.7.1.94), encoded by agk.
- 1-acylglycerol-LD-PI pool + ATP => ADP + H+ + 1-acylglycerol-3P pool in the cytosol. HMR_0677 (EC 2.7.1.94), encoded by agk.
- 1-acylglycerol-LD-SM pool + ATP => ADP + H+ + 1-acylglycerol-3P pool in the cytosol. Acylglycerol Kinase (EC 2.7.1.94), encoded by agk.
- ethanolamine-phosphate + H2O => acetaldehyde + H+ + NH3 + Pi in the cytosol. HMR_4296 (EC 4.2.3.2), encoded by etnppl. PMID 5498429.
- DHAP + H2O <=> glycerone + Pi in the extracellular. HMR_4390 (EC 3.1.3.1), encoded by alpl or alpi.2. PMID 1730777, 3042787.
- H2O + PC-LD pool => 2-lysolecithin pool + H+ + fatty acid pool in the lysosome. HMR_5254 (EC 3.1.1.4), encoded by ENSCSEG00000003979 or LOC103396933 or pla2g12a or pla2g1b or pla2g12b or pla2g3 or LOC103393578 or LOC103384363 or LOC103397705 or pla2g4ab or pla2g6 or LOC103383311 or pla2g10. PMID 11275266, 14744027, 7356635.
- 1-alkyl-2-acylglycerol + CDP-ethanolamine => 1-alkyl-2-acylglycerophosphoethanolamine + CMP + H+ in the cytosol. HMR_7599 (EC 2.7.8.1), encoded by cept1b or selenoi.